S-adenosyl-L-methionine biosynthesis in Paenibacillus curdlanolyticus YK9

Class: Amino-acid biosynthesis. Proteins placed by automatic annotation (unreviewed entries).

Sub-pathway: S-adenosyl-L-methionine from L-methionine
Step 1 of 1: methionine adenosyltransferase (EC 2.5.1.6). Genes: metK (PaecuDRAFT_4039, E0IEE8)
  L-methionine + ATP + H2O = S-adenosyl-L-methionine + phosphate + diphosphate [RHEA:21080]
